Organism: Hymenobacter metallilatus. Proteins placed by automatic annotation (unreviewed entries).

Sub-pathway: S-adenosyl-L-methionine from L-methionine
Step 1 of 1: methionine adenosyltransferase (EC 2.5.1.6). Genes: metK (EI290_00235, A0A428JSZ7)
  L-methionine + ATP + H2O = S-adenosyl-L-methionine + phosphate + diphosphate [RHEA:21080]

Pathway: S-adenosyl-L-methionine biosynthesis (amino-acid biosynthesis) in Hymenobacter metallilatus.
